MapMan bin: Protein biosynthesis > translation initiation > Pre-Initiation Complex (PIC) module > eIF2 Met-tRNA binding factor activity > eIF2-GDP recycling complex (eIF2B) > component eIF2B-beta
Species: Helianthus annuus
Database: MapMan bin assignment (PLAZA 5.0)
Identifier: 17.4.1.2.3.2
Parent bin: Protein biosynthesis > translation initiation > Pre-Initiation Complex (PIC) module > eIF2 Met-tRNA binding factor activity > eIF2-GDP recycling complex (eIF2B)

Genes assigned to this bin (1):
- HanXRQChr12g0382881
